A KEGG organism pathway
Organism: Gracilinanus agilis (agile gracile opossum) (Eukaryotes > Animals > Mammals > Didelphimorphia)
Projected from a reference pathway through KEGG orthologs, so not all of it need apply to this organism.

[Interactions and regulation (reference wiring, genes placed by orthology)]
* Estradiol-17beta binds ESR1/ESR2.
* Estradiol-17beta activates GPER1.
* GPER1 activates GNAS.
* GNAS activates SRC and ADCY1 group (ADCY1, ADCY2, ADCY3, ADCY4, ADCY5, ADCY6, ADCY7, ADCY8, ADCY9).
* SRC activates MMP2/MMP9.
* MMP2/MMP9 activates HBEGF.
* HBEGF activates HBEGF.
* HBEGF activates EGFR.
* EGFR activates SHC1 group (SHC1, SHC2, SHC3, SHC4) and PIK3CD group (PIK3CD, PIK3CB, PIK3CA, PIK3R1, 123256513 [PIK3R1_2_3], 123256515 [PIK3R1_2_3]).
* SHC1 group activates GRB2.
* GRB2 activates SOS2/SOS1.
* SOS2/SOS1 activates KRAS group (KRAS, NRAS, 123251828 [KRAS], 123232515 [NRAS]).
* KRAS group activates RAF1.
* RAF1 activates MAP2K1/MAP2K2.
* MAP2K1/MAP2K2 activates MAPK3/MAPK1.
* MAPK3/MAPK1 activates ESR1/ESR2 and CREB1 group (CREB1, ATF2, ATF4, CREB3, CREB3L3, CREB3L4, CREB3L2, CREB3L1, ATF6B) by phosphorylation.
* ESR1/ESR2 binds FOS/JUN/SP1.
* PIK3CD group indirectly activates AKT1/AKT2/AKT3.
* ADCY1 group activates 3',5'-Cyclic AMP.
* 3',5'-Cyclic AMP activates PRKACA/PRKACB/123254019 [PKA].
* PRKACA/PRKACB/123254019 [PKA] inhibits RAF1.
* The complex of NCOA1/NCOA2/NCOA3 + ESR1/ESR2 induces expression of BCL2, EBAG9/123239343 [EBAG9], KRT23 group (KRT23, KRT20, KRT36, KRT35, KRT32, KRT19, KRT40, KRT10, KRT13, KRT25, KRT26, KRT12, KRT18, 123244063 [KRT1], 123245530 [KRT1], 123245531 [KRT1], 123246151 [KRT1], 123246152 [KRT1], 123246159 [KRT1], 123247192 [KRT1], 123247285 [KRT1], 123247344 [KRT1], 123247561 [KRT1], 123247595 [KRT1], 123247600 [KRT1], 123247641 [KRT1], 123247676 [KRT1], 123247704 [KRT1], 123247752 [KRT1], 123247982 [KRT1], 123254222 [KRT1], 123256206 [KRT1]), 123252850 [CTSD]/123254360 [CTSD], PGR and GREB1.
* The complex of NCOA1/NCOA2/NCOA3 + ESR1/ESR2 induces expression of PGR and RARA.
* POMC activates OPRM1.
* OPRM1 activates GNAI3 group (GNAI3, GNAI2, GNAI1, 123237302 [GNAO]).
* GNAI3 group activates KCNJ3 group (KCNJ3, KCNJ6, KCNJ9, KCNJ5).
* 4-Aminobutanoate activates GABBR1/GABBR2.
* GABBR1/GABBR2 activates GNAI3 group.
* PLCB1 group (PLCB1, PLCB2, PLCB4, PLCB3) activates Diacylglycerol and D-myo-Inositol 1,4,5-trisphosphate.
* D-myo-Inositol 1,4,5-trisphosphate activates ITPR1/ITPR2/ITPR3.
* Diacylglycerol activates PRKCD.
* PRKCD activates ADCY1 group.
* PRKACA/PRKACB/123254019 [PKA] inhibits KCNJ3 group.
* PRKACA/PRKACB/123254019 [PKA] activates CREB1 group by phosphorylation.
* Calcium cation activates CALML4 group (CALML4, CALM2, CALM1, CALML6, 123242560 [CALM], 123250523 [CALM], 123256534 [CALM], 123256535 [CALM]).
* CALML4 group activates NOS3.
* NOS3 activates Nitric oxide.
* Nitric oxide activates CREB1 group.
* Estradiol-17beta activates ESR1/ESR2.
* ESR1/ESR2 activates SRC.
* SRC activates PIK3CD group and KRAS group.
* AKT1/AKT2/AKT3 activates NOS3.

[Genes]
* PIK3CD (123240288): phosphatidylinositol 4,5-bisphosphate 3-kinase catalytic subunit delta isoform [K00922; EC 2.7.1.153]
* PIK3CB (123242322): phosphatidylinositol 4,5-bisphosphate 3-kinase catalytic subunit beta isoform isoform X1 [K00922; EC 2.7.1.153]
* PIK3CA (123242831): phosphatidylinositol 4,5-bisphosphate 3-kinase catalytic subunit alpha isoform [K00922; EC 2.7.1.153]
* 123252850: collagen alpha-1(I) chain-like [K01379; EC 3.4.23.5]
* 123254360: cathepsin D-like [K01379; EC 3.4.23.5]
* MMP2 (123235296): 72 kDa type IV collagenase [K01398; EC 3.4.24.24]
* MMP9 (123235271): matrix metalloproteinase-9 [K01403; EC 3.4.24.35]
* BCL2 (123238254): apoptosis regulator Bcl-2 [K02161]
* CALML4 (123236129): calmodulin-like protein 4 isoform X1 [K02183]
* CALM2 (123236850): calmodulin-2 [K02183]
* CALM1 (123237842): calmodulin-1 isoform X1 [K02183]
* 123242560: calmodulin-alpha-like [K02183]
* CALML6 (123243054): calmodulin-like protein 6 [K02183]
* 123250523: calmodulin-alpha-like [K02183]
* 123256534: calmodulin-1-like [K02183]
* 123256535: calmodulin-1-like [K02183]
* PIK3R1 (123236876): phosphatidylinositol 3-kinase regulatory subunit alpha isoform X1 [K02649]
* 123256513: phosphoinositide-3-kinase regulatory subunit alpha/beta/delta [K02649]
* 123256515: phosphoinositide-3-kinase regulatory subunit alpha/beta/delta [K02649]
* SOS2 (123233974): son of sevenless homolog 2 [K03099]
* SOS1 (123236829): son of sevenless homolog 1 isoform X1 [K03099]
* 123231136: LOW QUALITY PROTEIN: heat shock cognate 71 kDa protein-like [K03283]
* HSPA8 (123242128): heat shock cognate 71 kDa protein [K03283]
* 123245130: heat shock 70 kDa protein 1-like [K03283]
* 123245132: heat shock 70 kDa protein 1 [K03283]
* 123248853: LOW QUALITY PROTEIN: heat shock cognate 71 kDa protein-like [K03283]
* 123256386: heat shock 70 kDa protein 6-like [K03283]
* HSP90AB1 (123245724): heat shock protein HSP 90-beta [K04079]
* 123249349: heat shock protein HSP 90-alpha isoform X1 [K04079]
* OPRM1 (123246651): mu-type opioid receptor [K04215]
* GPER1 (123234070): G-protein coupled estrogen receptor 1 [K04246]
* PRKACA (123232104): cAMP-dependent protein kinase catalytic subunit alpha [K04345; EC 2.7.11.11]
* PRKACB (123247653): cAMP-dependent protein kinase catalytic subunit beta isoform X1 [K04345; EC 2.7.11.11]
* 123254019: cAMP-dependent protein kinase catalytic subunit alpha [K04345; EC 2.7.11.11]
* EGFR (123247456): epidermal growth factor receptor [K04361; EC 2.7.10.1]
* GRB2 (123245523): growth factor receptor-bound protein 2 [K04364]
* RAF1 (123239466): RAF proto-oncogene serine/threonine-protein kinase isoform X1 [K04366; EC 2.7.11.1]
* MAP2K1 (123238040): dual specificity mitogen-activated protein kinase kinase 1 [K04368; EC 2.7.12.2]
* MAP2K2 (123243007): dual specificity mitogen-activated protein kinase kinase 2 [K04369; EC 2.7.12.2]
* MAPK3 (123230857): mitogen-activated protein kinase 3 [K04371; EC 2.7.11.24]
* MAPK1 (123245714): mitogen-activated protein kinase 1 isoform X1 [K04371; EC 2.7.11.24]
* ATF4 (123250763): cyclic AMP-dependent transcription factor ATF-4 [K04374]
* FOS (123237804): proto-oncogene c-Fos [K04379]
* JUN (123247656): transcription factor AP-1 isoform X1 [K04448]
* ATF2 (123242200): cyclic AMP-dependent transcription factor ATF-2 [K04450]
* AKT1 (123237620): RAC-alpha serine/threonine-protein kinase [K04456; EC 2.7.11.1]
* AKT2 (123242998): RAC-beta serine/threonine-protein kinase isoform X1 [K04456; EC 2.7.11.1]
* AKT3 (123247425): RAC-gamma serine/threonine-protein kinase [K04456; EC 2.7.11.1]
* 123237302: guanine nucleotide-binding protein G(o) subunit alpha isoform X1 [K04534]
* GRM1 (123246629): metabotropic glutamate receptor 1 [K04603]
* GABBR1 (123244943): gamma-aminobutyric acid type B receptor [K04615]
* GABBR2 (123249554): gamma-aminobutyric acid type B receptor [K04615]
* GNAI3 (123244023): guanine nucleotide-binding protein G(i) subunit alpha-3 [K04630]
* GNAI2 (123248059): guanine nucleotide-binding protein G(i) subunit alpha-2 [K04630]
* GNAI1 (123250482): guanine nucleotide-binding protein G(i) subunit alpha-1 [K04630]
* GNAS (123237154): guanine nucleotide-binding protein G(s) subunit alpha isoform X1 [K04632]
* SP1 (123250447): transcription factor Sp1 [K04684]
* ITPR1 (123247136): inositol 1,4,5-trisphosphate receptor type 1 [K04958]
* ITPR2 (123250011): inositol 1,4,5-trisphosphate receptor type 2 [K04959]
* ITPR3 (123246373): inositol 1,4,5-trisphosphate receptor type 3 [K04960]
* KCNJ3 (123242254): G protein-activated inward rectifier potassium channel 1 [K04997]
* KCNJ5 (123238916): G protein-activated inward rectifier potassium channel 4 [K04999]
* KCNJ6 (123239630): G protein-activated inward rectifier potassium channel 2 [K05000]
* KCNJ9 (123245454): G protein-activated inward rectifier potassium channel 3 [K05002]
* POMC (123235003): pro-opiomelanocortin [K05228]
* SRC (123237408): proto-oncogene tyrosine-protein kinase Src isoform X1 [K05704; EC 2.7.10.2]
* PLCB1 (123233371): 1-phosphatidylinositol 4,5-bisphosphate phosphodiesterase beta-1 [K05858; EC 3.1.4.11]
* PLCB2 (123234085): 1-phosphatidylinositol 4,5-bisphosphate phosphodiesterase beta-2 [K05858; EC 3.1.4.11]
* PLCB4 (123236899): 1-phosphatidylinositol 4,5-bisphosphate phosphodiesterase beta-4 isoform X1 [K05858; EC 3.1.4.11]
* PLCB3 (123252777): 1-phosphatidylinositol 4,5-bisphosphate phosphodiesterase beta-3 [K05858; EC 3.1.4.11]
* CREB1 (123242713): cyclic AMP-responsive element-binding protein 1 isoform X1 [K05870]
* PRKCD (123230752): protein kinase C delta type [K06068; EC 2.7.11.13]
* SHC1 (123244440): SHC-transforming protein 1 isoform X1 [K06279]
* KRT23 (123243790): keratin, type I cytoskeletal 23 isoform X1 [K07604]
* 123244063: keratin, type I cytoskeletal 9-like [K07604]
* KRT20 (123244201): keratin, type I cytoskeletal 20 [K07604]
* 123245530: keratin, type I cytoskeletal 24-like isoform X1 [K07604]
* 123245531: keratin, type I cytoskeletal 24-like [K07604]
* 123246151: keratin, type I cytoskeletal 9-like [K07604]
* 123246152: keratin, type I cuticular Ha8-like [K07604]
* 123246159: keratin, type I cytoskeletal 28-like [K07604]
* KRT36 (123246984): keratin, type I cuticular Ha6 [K07604]
* KRT35 (123247028): keratin, type I cuticular Ha5 [K07604]
* KRT32 (123247029): keratin, type I cuticular Ha2 [K07604]
* 123247192: keratin, type I cuticular Ha1 [K07604]
* 123247285: keratin, type I cuticular Ha4-like [K07604]
* 123247344: keratin, type I cuticular Ha1-like [K07604]
* 123247561: keratin, type I cuticular Ha8-like [K07604]
* KRT19 (123247580): keratin, type I cytoskeletal 19 [K07604]
* 123247595: keratin, type I cytoskeletal 42 isoform X1 [K07604]
* 123247600: keratin, type I cuticular Ha4-like [K07604]
* 123247641: keratin, type I cytoskeletal 16-like isoform X1 [K07604]
* 123247676: keratin, type I cytoskeletal 17 [K07604]
* 123247704: keratin, type I cuticular Ha4-like [K07604]
* KRT40 (123247716): keratin, type I cytoskeletal 40 [K07604]
* KRT10 (123247730): keratin, type I cytoskeletal 10 isoform X1 [K07604]
* 123247752: keratin, type I cytoskeletal 27-like [K07604]
* KRT13 (123247766): keratin, type I cytoskeletal 13 isoform X1 [K07604]
* KRT25 (123247827): keratin, type I cytoskeletal 25 [K07604]
* KRT26 (123247854): keratin, type I cytoskeletal 26 [K07604]
* KRT12 (123247866): keratin, type I cytoskeletal 12 isoform X1 [K07604]
* 123247982: keratin, type I cytoskeletal 24-like [K07604]
* KRT18 (123248606): keratin, type I cytoskeletal 18 [K07604]
* 123254222: keratin, type I cytoskeletal 15-like [K07604]
* 123256206: LOW QUALITY PROTEIN: keratin, type I cytoskeletal 10-like [K07604]
* KRAS (123248684): GTPase KRas isoform X1 [K07827]
* 123251828: GTPase KRas [K07827]
* 123232515: GTPase NRas-like [K07828]
* NRAS (123247194): GTPase NRas [K07828]
* ADCY1 (123247570): adenylate cyclase type 1 [K08041; EC 4.6.1.1]
* ADCY2 (123252650): adenylate cyclase type 2 [K08042; EC 4.6.1.1]
* ADCY3 (123235004): adenylate cyclase type 3 isoform X1 [K08043; EC 4.6.1.1]
* ADCY4 (123237960): adenylate cyclase type 4 [K08044; EC 4.6.1.1]
* ADCY5 (123242354): adenylate cyclase type 5 isoform X1 [K08045; EC 4.6.1.1]
* ADCY6 (123250524): adenylate cyclase type 6 [K08046; EC 4.6.1.1]
* ADCY7 (123233664): adenylate cyclase type 7 [K08047; EC 4.6.1.1]
* ADCY8 (123241596): adenylate cyclase type 8 [K08048; EC 4.6.1.1]
* ADCY9 (123231736): adenylate cyclase type 9 isoform X1 [K08049; EC 4.6.1.1]
* HBEGF (123237560): heparin-binding EGF-like growth factor [K08523]
* RARA (123244150): retinoic acid receptor alpha [K08527]
* ESR1 (123243675): estrogen receptor isoform X1 [K08550]
* ESR2 (123235797): estrogen receptor beta isoform X1 [K08551]
* PGR (123238978): progesterone receptor [K08556]
* CREB3 (123232395): cyclic AMP-responsive element-binding protein 3 [K09048]
* CREB3L3 (123242984): cyclic AMP-responsive element-binding protein 3-like protein 3 isoform X1 [K09048]
* CREB3L4 (123247071): LOW QUALITY PROTEIN: cyclic AMP-responsive element-binding protein 3-like protein 4 [K09048]
* CREB3L2 (123249476): cyclic AMP-responsive element-binding protein 3-like protein 2 [K09048]
* CREB3L1 (123252575): cyclic AMP-responsive element-binding protein 3-like protein 1 [K09048]
* ATF6B (123245162): cyclic AMP-dependent transcription factor ATF-6 beta isoform X1 [K09049]
* NCOA1 (123237098): nuclear receptor coactivator 1 [K09101; EC 2.3.1.48]
* HSP90B1 (123248587): endoplasmin [K09487]
* FKBP5 (123245400): peptidyl-prolyl cis-trans isomerase FKBP5 [K09571; EC 5.2.1.8]
* FKBP4 (123250557): peptidyl-prolyl cis-trans isomerase FKBP4 [K09571; EC 5.2.1.8]
* 123253962: peptidyl-prolyl cis-trans isomerase FKBP5 isoform X1 [K09571; EC 5.2.1.8]
* NCOA2 (123238721): nuclear receptor coactivator 2 [K11255]
* NCOA3 (123237123): nuclear receptor coactivator 3 [K11256; EC 2.3.1.48]
* NOS3 (123250621): nitric oxide synthase, endothelial isoform X1 [K13242; EC 1.14.13.39]
* SHC2 (123256803): SHC-transforming protein 2 [K17447]
* SHC3 (123231336): LOW QUALITY PROTEIN: SHC-transforming protein 3 [K17448]
* SHC4 (123234105): SHC-transforming protein 4 [K17449]
* EBAG9 (123231933): estrogen receptor-binding fragment-associated gene 9 protein [K22455]
* 123239343: estrogen receptor-binding fragment-associated gene 9 protein [K22455]
* GREB1 (123233436): growth regulating estrogen receptor binding 1 [K27477]

Name of this pathway: Estrogen signaling pathway - Gracilinanus agilis (agile gracile opossum)
KEGG pathway gas04915
Class: Organismal Systems > Endocrine system
